A KEGG organism pathway
Organism: Blattabacterium Cpu (Cryptocercus punctulatus) (Prokaryotes > Bacteria > Bacteroidota > Blattabacterium)
Genes are placed on KEGG's reference pathway by orthology. The organism may not use every step.

Genes:
  rpoB (BLBCPU_170): DNA-directed RNA polymerase subunit beta [K03043; EC 2.7.7.6]
  rpoC (BLBCPU_171): DNA-directed RNA polymerase subunit beta' [K03046; EC 2.7.7.6]
  rpoA (BLBCPU_253): DNA-directed RNA polymerase subunit alpha [K03040; EC 2.7.7.6]

This pathway is RNA polymerase - Blattabacterium Cpu (Cryptocercus punctulatus).
KEGG pathway bcp03020
Class: Genetic Information Processing > Transcription
